Cytoskeleton organisation > microfilament network > actin polymerisation > formin actin filament elongation factor activities > group-I formin
Trifolium pratense, MapMan bin assignment (PLAZA 5.0)

Identifier: 20.2.2.6.1
Parent bin: Cytoskeleton organisation > microfilament network > actin polymerisation > formin actin filament elongation factor activities

Genes assigned to this bin (12):
- TPR.G34851
- TPR.G30801
- TPR.G29736
- TPR.G19051
- TPR.G1136
- TPR.G23513
- TPR.G40706
- TPR.G24264
- TPR.G6066
- TPR.G28105
- TPR.G17323
- TPR.G34931
